DTDP-L-rhamnose biosynthesis in Candidatus Methanomethylophilus alvi Mx1201

Class: Carbohydrate biosynthesis. Proteins placed by automatic annotation (unreviewed entries).

Member: dTDP-4-dehydrorhamnose 3,5-epimerase (EC 5.1.3.13). Genes: MMALV_00950 (M9SGY8)
  dTDP-4-dehydro-6-deoxy-alpha-D-glucose = dTDP-4-dehydro-beta-L-rhamnose [RHEA:16969]
